One subsystem of 371142.5 (emmamglass/ProbioticsAndWomensHealth), a genome-scale metabolic model of Sphingobacterium daejeonense: 12 reactions and 10 genes.
The model file names no subsystems; reactions are grouped by the subsystem or pathway that their identifiers have in BiGG, VMH, KEGG or MetaCyc, so a group may be only a fragment of its pathway.
The model names genes by KEGG entries, such as sdj:NCTC13534_03686. These are probably homologs, not this organism's own genes.

reaction | equation | compartment | EC | gene rule | PMID
Cdp-Me Kinase | 4--cytidine5-diphospho-2-C-methyl-D-erythritol + ATP <-> 2-phospho-4--cytidine5-diphospho-2-C-methyl-D-erythritol + ADP + H+ | cytosol | 2.7.1.148 | smiz:4412673_02120 | -
1-Deoxy-D-xylulose-5-phosphate isomeroreductase | 2-C-methyl-D-erythritol4-phosphate + NADP <-> 1-deoxy-D-xylulose5-phosphate + NADPH + H+ | cytosol | 1.1.1.267 | sdj:NCTC13534_03686 | -
2-C-methyl-D-erythritol 2,4-cyclodiphosphate synthase | 2-C-methyl-D-erythritol2-4-cyclodiphosphate + CMP -> 2-phospho-4--cytidine5-diphospho-2-C-methyl-D-erythritol | cytosol | 4.6.1.12 | sdj:NCTC13534_00921 | -
(E)-4-hydroxy-3-methylbut-2-en-1-yl-diphosphate:oxidized ferredoxin | 2 H+ + 2-C-methyl-D-erythritol2-4-cyclodiphosphate + 2 Reducedferredoxin <-> H2O + 1-Hydroxy-2-methyl-2-butenyl 4-diphosphate + 2 Oxidizedferredoxin | cytosol | 1.17.7.1 | sdj:NCTC13534_00966 | -
(E)-4-hydroxy-3-methylbut-2-en-1-yl diphosphate reductase | 1-Hydroxy-2-methyl-2-butenyl 4-diphosphate + NADH + H+ -> H2O + NAD + DMAPP | cytosol | 1.17.1.2 | sdj:NCTC13534_05195 or piv:NCTC13079_00754 | -
(2E,6E)-farnesyl diphosphate synthetase | DMAPP + Isopentenyldiphosphate -> PPi + H+ + Geranyldiphosphate | cytosol | 2.5.1.1 | sdj:NCTC13534_00931 | -
(2E,6E)-farnesyl diphosphate synthase | Isopentenyldiphosphate + Geranyldiphosphate -> Farnesyldiphosphate + PPi + H+ | cytosol | 2.5.1.10 | sdj:NCTC13534_00931 | -
Trans,Trans-Farnesyl-Diphosphate:Isopentenyl-Diphosphate Farnesyltranstransferase | Isopentenyldiphosphate + Farnesyldiphosphate -> PPi + H+ + Geranylgeranyl diphosphate | cytosol | 2.5.1.29 | sdj:NCTC13534_00931 | -
(2E,6E)-Farnesyl-Diphosphate:Isopentenyl-Diphosphate Farnesyltranstransferase (Adding 5 Isopentenyl Units) | 5 Isopentenyldiphosphate + Farnesyldiphosphate -> 5 PPi + 5 H+ + Farnesylfarnesylgeraniol | cytosol | 2.5.1.90 | sdj:NCTC13534_00452 | -
Isopentenylpyrophosphate Isomerase | Isopentenyldiphosphate <-> DMAPP | cytosol | 5.3.3.2 | sdj:NCTC13534_03947 | -
(E)-4-hydroxy-3-methylbut-2-en-1-yl diphosphate reductase | NADPH + H+ + 1-Hydroxy-2-methyl-2-butenyl 4-diphosphate -> H2O + NADP + Isopentenyldiphosphate | cytosol | 1.17.1.2 | sdj:NCTC13534_05195 or piv:NCTC13079_00754 | -
Di-Trans,Poly-Cis-Decaprenyl-Diphosphate:Isopentenyl-Diphosphate | trans,trans,cis-Geranylgeranyl diphosphate + 7 Isopentenyldiphosphate -> 7 PPi + 7 H+ + Bactoprenyl diphosphate | cytosol | 2.5.1.31 | sdj:NCTC13534_04269 | -

Subsystem: Terpenoid backbone biosynthesis